Organism: Setaria viridis
Source: MapMan bin assignment (PLAZA 5.0)

Genes assigned to this bin (3):
- LOC117840561 (signal recognition particle subunit SRP54 2)
- LOC117847884 (signal recognition particle subunit SRP54 2)
- LOC117858283 (signal recognition particle subunit SRP54 2)

MapMan bin: Protein translocation > endoplasmic reticulum > co-translational insertion system > SRP (signal recognition particle) complex > component SRP54
Identifier: 23.3.1.1.5
Parent bin: Protein translocation > endoplasmic reticulum > co-translational insertion system > SRP (signal recognition particle) complex
